Organism: Phoenix dactylifera

Inferred computationally, by protein orthology, from the curated rice pathway; names of forms and residue numbers follow that pathway's proteins.

Steps in order:

Step 1: L-serine->ethanolamine+CO2
L-Ser -> ETA + CO2
Location: cytosol
Catalysed by: PDK_30s762723g002, carboxy-lyase activity (EC 4.1.1)
Where:
  L-Ser = L-serine zwitterion
  ETA = ethanolaminium(1+)
Followed by: step 2

Step 2: ethanolamine+ATP->phosphoryl-ethanolamine+ADP
ETA + ATP -> PETA + ADP
Location: cytosol
Catalysed by: Ethanolamine kinase, ethanolamine kinase activity (EC 2.7.1.82)
Where:
  PETA = O-phosphoethanolamine
  Ethanolamine kinase = any of PDK_30s896821g002, Homologues of Ethanolamine kinase
  Homologues of Ethanolamine kinase = any of PDK_30s946341g001, PDK_30s720451g006
Followed by: step 3

Step 3: phosphoryl-ethanolamine+SAM->N-methylethanolamine phosphate+SAH
PETA + AdoMet -> N-methylethanolamine phosphate + AdoHcy
Location: cytosol
Where:
  AdoMet = S-adenosyl-L-methionine zwitterion
  AdoHcy = S-adenosyl-L-homocysteine zwitterion
Followed by: step 4

Step 4: N-methylethanolamine phosphate+SAM->N-dimethylethanolamine phosphate+SAH
N-methylethanolamine phosphate + AdoMet -> N,N-dimethylethanolamine phosphate + AdoHcy
Location: cytosol
Catalysed by: PDK_30s782081g002, phosphoethanolamine N-methyltransferase activity (EC 2.1.1.103)
Followed by: step 5

Step 5: N-dimethylethanolamine phosphate+SAM->phosphoryl-choline+SAH
N,N-dimethylethanolamine phosphate + AdoMet -> ChoP + AdoHcy
Location: cytosol
Where:
  ChoP = phosphocholine

Participating genes (5): PDK_30s720451g006, PDK_30s762723g002, PDK_30s782081g002, PDK_30s896821g002, PDK_30s946341g001

These steps make up the pathway: Choline biosynthesis I
Plant Reactome R-PDA-1119556; GO: choline biosynthetic process (GO:0042425)

Part of: Fatty acid and lipid metabolism